L-methionine biosynthesis via salvage pathway in Mangrovactinospora gilvigrisea

Class: Amino-acid biosynthesis. Proteins placed by automatic annotation (unreviewed entries).

Sub-pathway: L-methionine from S-methyl-5-thio-alpha-D-ribose 1-phosphate
Step 1 of 6: S-methyl-5-thioribose-1-phosphate isomerase (EC 5.3.1.23). Genes: mtnA (BIV57_10190, A0A1J7C7S8)
  5-(methylsulfanyl)-alpha-D-ribose 1-phosphate = 5-(methylsulfanyl)-D-ribulose 1-phosphate [RHEA:19989]
